A KEGG organism pathway
Organism: Pseudomonas ogarae SWRI108 (Prokaryotes > Bacteria > other Gammaproteobacteria > Pseudomonas)
The steps and any description are KEGG's general ones. This genome's genes are matched to them by orthology.

## Genes
- nth (HU749_023160): endonuclease III [K10773; EC 3.2.2.-, 4.2.99.18]
- ung (HU749_008210): uracil-DNA glycosylase [K03648; EC 3.2.2.27]
- mutY (HU749_002680): A/G-specific adenine glycosylase [K03575; EC 3.2.2.31]
- HU749_026220: DNA-3-methyladenine glycosylase [K03652; EC 3.2.2.21]
- mutM (HU749_028280): bifunctional DNA-formamidopyrimidine glycosylase/DNA-(apurinic or apyrimidinic site) lyase [K10563; EC 3.2.2.23, 4.2.99.18]
- HU749_017735: DNA-3-methyladenine glycosylase [K01247; EC 3.2.2.21]
- HU749_000950: DNA-3-methyladenine glycosylase I [K01246; EC 3.2.2.20]
- xth (HU749_000135): exodeoxyribonuclease III [K01142; EC 3.1.11.2]
- xth (HU749_010765): exodeoxyribonuclease III [K01142; EC 3.1.11.2]
- xthA (HU749_019775): exodeoxyribonuclease III [K01142; EC 3.1.11.2]
- polA (HU749_001055): DNA polymerase I [K02335; EC 2.7.7.7]
- recJ (HU749_006250): single-stranded-DNA-specific exonuclease RecJ [K07462; EC 3.1.-.-]
- ligA (HU749_010310): NAD-dependent DNA ligase LigA [K01972; EC 6.5.1.2]
- ligB (HU749_027885): NAD-dependent DNA ligase LigB [K01972; EC 6.5.1.2]

Name of this pathway: Base excision repair - Pseudomonas ogarae SWRI108
KEGG pathway pza03410
Class: Genetic Information Processing > Replication and repair

Base excision repair (BER) is the predominant DNA damage repair pathway for the processing of small base lesions, derived from oxidation and alkylation damages. BER is normally defined as DNA repair initiated by lesion-specific DNA glycosylases and completed by either of the two sub-pathways: short-patch BER where only one nucleotide is replaced and long-patch BER where 2-13 nucleotides are replaced. Each sub-pathway of BER relies on the formation of protein complexes that assemble at the site of the DNA lesion and facilitate repair in a coordinated fashion. This process of complex formation appears to provide an increase in specificity and efficiency to the BER pathway, thereby facilitating the maintenance of genome integrity by preventing the accumulation of highly toxic repair intermediates.
